Ether lipid metabolism - Trichlorobacter lovleyi
KEGG pathway glo00565
Organism: Trichlorobacter lovleyi (Prokaryotes > Bacteria > Thermodesulfobacteriota > Trichlorobacter)
Projected from a reference pathway through KEGG orthologs, so not all of it need apply to this organism.
Class: Metabolism > Lipid metabolism

Reactions:
- O-1-Alk-1-enyl-2-acyl-sn-glycero-3-phosphoethanolamine => 1-(1-Alkenyl)-sn-glycero-3-phosphoethanolamine. O-1-Alk-1-enyl-2-acyl-sn-glycero-3-phosphoethanolamine + H2O <=> 1-(1-Alkenyl)-sn-glycero-3-phosphoethanolamine + Carboxylate (R07379, EC 3.1.1.4). Catalysed by phospholipase A1/A2: Glov_3432.
- 1-Radyl-2-acyl-sn-glycero-3-phosphocholine => 1-Organyl-2-lyso-sn-glycero-3-phosphocholine. 1-Radyl-2-acyl-sn-glycero-3-phosphocholine + H2O <=> 1-Organyl-2-lyso-sn-glycero-3-phosphocholine + Carboxylate (R07387, EC 3.1.1.4). Catalysed by phospholipase A1/A2: Glov_3432.
